Pathway: Taurine and hypotaurine metabolism - Glycomyces sp. TRM65418
KEGG pathway gly00430
Organism: Glycomyces sp. TRM65418 (Prokaryotes > Bacteria > Actinomycetota > Glycomyces)
The steps and any description are KEGG's general ones. This genome's genes are matched to them by orthology.
Class: Metabolism > Metabolism of other amino acids

Phosphate acetyltransferase-acetate kinase pathway, acetyl-CoA => acetate (module M00579, complete in this genome):
(1) Acetyl-CoA <=> Acetyl phosphate. Acetyl-CoA + Orthophosphate <=> CoA + Acetyl phosphate (R00230, EC 2.3.1.8). Catalysed by phosphate acetyltransferase: pta (K3N28_02115).
(2) Acetyl phosphate <=> Acetate. ATP + Acetate <=> ADP + Acetyl phosphate (R00315, EC 2.7.2.1). Catalysed by acetate kinase: K3N28_02110.

Further reactions:
  L-Glutamate => 2-Oxoglutarate. L-Glutamate + NAD+ + H2O <=> 2-Oxoglutarate + Ammonia + NADH + H+ (R00243, EC 1.4.1.2). Catalysed by glutamate dehydrogenase: K3N28_02910.
  Taurine => 5-L-Glutamyl-taurine. (5-L-Glutamyl)-peptide + Taurine <=> Peptide + 5-L-Glutamyl-taurine (R01687, EC 2.3.2.2). Catalysed by gamma-glutamyltranspeptidase / glutathione hydrolase: K3N28_21450.
  L-Alanine <=> Pyruvate. L-Alanine + NAD+ + H2O <=> Pyruvate + Ammonia + NADH + H+ (R00396, EC 1.4.1.1). Catalysed by alanine dehydrogenase: ald (K3N28_00340).

Modules complete in this genome:
  Phosphate acetyltransferase-acetate kinase pathway, acetyl-CoA => acetate (M00579)
